Arginine biosynthesis - Delftia acidovorans
KEGG pathway dac00220
Organism: Delftia acidovorans (Prokaryotes > Bacteria > Betaproteobacteria > Delftia)
Derived from the reference map by orthology, which does not show that the pathway is active here.
Class: Metabolism > Amino acid metabolism

[Ornithine biosynthesis, glutamate => ornithine (module M00028, complete in this genome)]
1. L-Glutamate => N-Acetyl-L-glutamate. Acetyl-CoA + L-Glutamate <=> CoA + N-Acetyl-L-glutamate (R00259, EC 2.3.1.1). Catalysed by glutamate N-acetyltransferase / amino-acid N-acetyltransferase: Daci_5496; amino-acid N-acetyltransferase: Daci_4573.
2. N-Acetyl-L-glutamate => N-Acetyl-L-glutamate 5-phosphate. ATP + N-Acetyl-L-glutamate <=> ADP + N-Acetyl-L-glutamate 5-phosphate (R02649, EC 2.7.2.8). Catalysed by acetylglutamate kinase: Daci_1321.
3. N-Acetyl-L-glutamate 5-phosphate => N-Acetyl-L-glutamate 5-semialdehyde. N-Acetyl-L-glutamate 5-semialdehyde + Orthophosphate + NADP+ <=> N-Acetyl-L-glutamate 5-phosphate + NADPH + H+ (R03443, EC 1.2.1.38). Catalysed by N-acetyl-gamma-glutamyl-phosphate reductase: Daci_0870, Daci_4308.
4. N-Acetyl-L-glutamate 5-semialdehyde => N-Acetylornithine. N-Acetylornithine + 2-Oxoglutarate <=> N-Acetyl-L-glutamate 5-semialdehyde + L-Glutamate (R02283, EC 2.6.1.11). Catalysed by acetylornithine/N-succinyldiaminopimelate aminotransferase: Daci_2179, Daci_3708.
5. N-Acetylornithine => L-Ornithine. N-Acetylornithine + H2O <=> Acetate + L-Ornithine (R00669, EC 3.5.1.16). Catalysed by acetylornithine deacetylase: Daci_0239. Alternatively: N-Acetylornithine + L-Glutamate <=> L-Ornithine + N-Acetyl-L-glutamate (R02282, EC 2.3.1.35). Catalysed by glutamate N-acetyltransferase / amino-acid N-acetyltransferase: Daci_5496.

[Arginine biosynthesis, ornithine => arginine (module M00844, complete in this genome)]
1. Carbamoyl phosphate + L-Ornithine => L-Citrulline. Carbamoyl phosphate + L-Ornithine <=> Orthophosphate + L-Citrulline (R01398, EC 2.1.3.3). Catalysed by ornithine carbamoyltransferase: Daci_2178.
2. L-Citrulline + L-Aspartate => N-(L-Arginino)succinate. ATP + L-Citrulline + L-Aspartate <=> AMP + Diphosphate + N-(L-Arginino)succinate (R01954, EC 6.3.4.5). Catalysed by argininosuccinate synthase: Daci_4776.
3. N-(L-Arginino)succinate => L-Arginine + Fumarate. N-(L-Arginino)succinate <=> Fumarate + L-Arginine (R01086, EC 4.3.2.1). Catalysed by argininosuccinate lyase: Daci_5316.

[Ornithine-ammonia cycle (module M00978, partly present)]
1. Ammonia => L-Glutamine. ATP + L-Glutamate + Ammonia <=> ADP + Orthophosphate + L-Glutamine (R00253, EC 6.3.1.2). Catalysed by glutamine synthetase: Daci_5002.
2. L-Glutamine => Carbamoyl phosphate. 2 ATP + L-Glutamine + HCO3- + H2O <=> 2 ADP + Orthophosphate + L-Glutamate + Carbamoyl phosphate (R00575, EC 6.3.5.5). Catalysed by carbamoyl-phosphate synthase large subunit: Daci_4931; carbamoyl-phosphate synthase small subunit: Daci_4932.
3. Carbamoyl phosphate => L-Citrulline. Reaction R01398 (Daci_2178), as in step 1 of module M00844.
4. L-Citrulline => N-(L-Arginino)succinate. Reaction R01954 (Daci_4776), as in step 2 of module M00844.
5. N-(L-Arginino)succinate => L-Arginine. Reaction R01086 (Daci_5316), as in step 3 of module M00844.
6. L-Arginine => CO2 + Ammonia. Reaction R13308. No gene is listed for this step.

[Further reactions]
* N-Acetyl-L-citrulline => L-Citrulline. N-Acetyl-L-citrulline + H2O <=> Acetate + L-Citrulline (R09107, EC 3.5.1.16). Catalysed by acetylornithine deacetylase: Daci_0239.
* L-Arginine => L-Ornithine + Urea. L-Arginine + H2O <=> L-Ornithine + Urea (R00551, EC 3.5.3.1). Catalysed by arginase: Daci_0681.
* L-Glutamate <=> Ammonia. L-Glutamate + NAD+ + H2O <=> 2-Oxoglutarate + Ammonia + NADH + H+ (R00243, EC 1.4.1.3). Catalysed by glutamate dehydrogenase (NAD(P)+): Daci_0211.
* L-Glutamate <=> Ammonia. L-Glutamate + NADP+ + H2O <=> 2-Oxoglutarate + Ammonia + NADPH + H+ (R00248, EC 1.4.1.3, 1.4.1.4). Catalysed by glutamate dehydrogenase (NAD(P)+): Daci_0211; glutamate dehydrogenase (NADP+): Daci_5140.
* L-Glutamine => Ammonia. L-Glutamine + H2O <=> L-Glutamate + Ammonia (R00256, EC 3.5.1.38, 6.3.5.5). Catalysed by carbamoyl-phosphate synthase large subunit: Daci_4931; carbamoyl-phosphate synthase small subunit: Daci_4932; glutamin-(asparagin-)ase: Daci_0564.
* Urea => Ammonia + HCO3-. Urea + 2 H2O <=> HCO3- + 2 Ammonia (R13420, EC 3.5.1.5). Catalysed by urease subunit alpha: Daci_1182; urease subunit beta: Daci_1183; urease subunit gamma: Daci_1185.
* 2-Oxoglutarate => L-Glutamate. L-Alanine + 2-Oxoglutarate <=> Pyruvate + L-Glutamate (R00258, EC 2.6.1.2). Catalysed by alanine-synthesizing transaminase: Daci_5220.
* 2-Oxoglutarate => L-Glutamate. L-Aspartate + 2-Oxoglutarate <=> Oxaloacetate + L-Glutamate (R00355, EC 2.6.1.1). Catalysed by aspartate aminotransferase: Daci_5769.

[Modules complete in this genome]
* Ornithine biosynthesis, glutamate => ornithine (M00028)
* Arginine biosynthesis, ornithine => arginine (M00844)
